Organism: Trifolium pratense
Source: MapMan bin assignment (PLAZA 5.0)

Genes assigned to this bin (3):
- TPR.G33121
- TPR.G6927
- TPR.G6976

MapMan bin: Cytoskeleton organisation > microfilament network > actin polymerisation > Arp2/3 actin polymerization initiation complex > component ArpC5
Identifier: 20.2.2.1.7
Parent bin: Cytoskeleton organisation > microfilament network > actin polymerisation > Arp2/3 actin polymerization initiation complex
